L-lysine degradation via saccharopine pathway in Vibrio eleionomae

Class: Amino-acid degradation. Proteins placed by automatic annotation (unreviewed entries).

Sub-pathway: glutaryl-CoA from L-lysine
Step 6 of 6: dihydrolipoyllysine-residue succinyltransferase (EC 2.3.1.61). Genes: odhB (F9817_02640, A0A7X4LHK6)
  N(6)-[(R)-dihydrolipoyl]-L-lysyl-[protein] + succinyl-CoA = N(6)-[(R)-S(8)-succinyldihydrolipoyl]-L-lysyl-[protein] + CoA [RHEA:15213]
